Tricarboxylic acid cycle in Actinoplanes digitatis

Class: Carbohydrate metabolism. Proteins placed by automatic annotation (unreviewed entries).

Sub-pathway: (S)-malate from fumarate
Step 1 of 1: fumarate hydratase (EC 4.2.1.2). Genes: fumC (BJ971_000095, A0A7W7HRR7)
  (S)-malate = fumarate + H2O [RHEA:12460]

Sub-pathway: isocitrate from oxaloacetate
Step 1 of 2: citrate synthase (unknown stereospecificity) (EC 2.3.3.16); citrate (Si)-synthase (EC 2.3.3.1). Genes: BJ971_002800 (A0A7W7MQB6)
  oxaloacetate + acetyl-CoA + H2O = citrate + CoA + H(+) [RHEA:16845]
Step 2 of 2: aconitate hydratase (EC 4.2.1.3). Genes: BJ971_005851 (A0A7W7I2M5)
  citrate = D-threo-isocitrate [RHEA:10336]

Sub-pathway: succinyl-CoA from 2-oxoglutarate (dehydrogenase route)
Step 1 of 1: dihydrolipoyllysine-residue succinyltransferase (EC 2.3.1.61); oxoglutarate dehydrogenase (succinyl-transferring) (EC 1.2.4.2). Genes: BJ971_000630 (A0A7W7HSN1)
  N(6)-[(R)-dihydrolipoyl]-L-lysyl-[protein] + succinyl-CoA = N(6)-[(R)-S(8)-succinyldihydrolipoyl]-L-lysyl-[protein] + CoA [RHEA:15213]
  N(6)-[(R)-lipoyl]-L-lysyl-[protein] + 2-oxoglutarate + H(+) = N(6)-[(R)-S(8)-succinyldihydrolipoyl]-L-lysyl-[protein] + CO2 [RHEA:12188]

Sub-pathway: succinate from succinyl-CoA (ligase route)
Step 1 of 1: succinate--CoA ligase (ADP-forming) (EC 6.2.1.5); succinate--CoA ligase (GDP-forming) (EC 6.2.1.4). Genes: sucC (BJ971_006998, A0A7W7I4V9), sucD (BJ971_006997, A0A7W7I526)
  succinate + ATP + CoA = succinyl-CoA + ADP + phosphate [RHEA:17661]
  GTP + succinate + CoA = succinyl-CoA + GDP + phosphate [RHEA:22120]

Not placed at a step:
Other members. Genes: BJ971_004297 (A0A7W7HZS2), BJ971_007216 (A0A7W7I556), BJ971_007290 (A0A7W7I5B7), BJ971_007429 (A0A7W7I5M0)
